Pathway: Dioxin degradation - Parasphingopyxis sp. CP4
KEGG pathway parp00621
Organism: Parasphingopyxis sp. CP4 (Prokaryotes > Bacteria > Alphaproteobacteria > Parasphingopyxis)
The steps and any description are KEGG's general ones. This genome's genes are matched to them by orthology.
Only part of this genome's gene assignments is listed here.
Class: Metabolism > Xenobiotics biodegradation and metabolism

[Reactions]
2-Hydroxymuconate <=> gamma-Oxalocrotonate (R03966, EC 5.3.2.6). Catalysed by 4-oxalocrotonate tautomerase: HFP51_00470, HFP51_00650.
